Pathway: Galactose metabolism - Sciurus carolinensis (gray squirrel)
KEGG pathway ncar00052
Organism: Sciurus carolinensis (gray squirrel) (Eukaryotes > Animals > Mammals > Rodents)
Derived from the reference map by orthology, which does not show that the pathway is active here.
Class: Metabolism > Carbohydrate metabolism

[Galactose degradation, Leloir pathway, galactose => alpha-D-glucose-1P (module M00632, complete in this genome)]
1) D-Galactose <=> alpha-D-Galactose (R10619, EC 5.1.3.3). Catalysed by aldose 1-epimerase: Galm (124963555).
2) alpha-D-Galactose => alpha-D-Galactose 1-phosphate. ATP + alpha-D-Galactose <=> ADP + alpha-D-Galactose 1-phosphate (R01092, EC 2.7.1.6). Catalysed by galactokinase: Galk1 (124981335).
3) alpha-D-Galactose 1-phosphate + UDP-glucose <=> UDP-alpha-D-galactose + D-Glucose 1-phosphate. UDP-glucose + alpha-D-Galactose 1-phosphate <=> D-Glucose 1-phosphate + UDP-alpha-D-galactose (R00955, EC 2.7.7.12). Catalysed by UDPglucose--hexose-1-phosphate uridylyltransferase: Galt (124964013).
4) UDP-alpha-D-galactose <=> UDP-glucose. UDP-glucose <=> UDP-alpha-D-galactose (R00291, EC 5.1.3.2). Catalysed by UDP-glucose 4-epimerase: Gale (124985286).

[Further reactions]
- D-Galactose <=> Galactitol. D-Galactose + NADH + H+ <=> Galactitol + NAD+ (R01093, EC 1.1.1.21). Catalysed by aldehyde reductase: 124976563, Akr1b10 (124990686), Akr1b1 (124991153), 124993172.
- D-Tagatose 6-phosphate <=> D-Tagatose 1,6-bisphosphate. D-Tagatose 6-phosphate + ATP <=> D-Tagatose 1,6-bisphosphate + ADP (R03236, EC 2.7.1.11). Catalysed by 6-phosphofructokinase 1: Pfkp (124961595), 124981973, Pfkl (124992452).
- D-Tagatose 6-phosphate <=> D-Tagatose 1,6-bisphosphate. CTP + D-Tagatose 6-phosphate <=> CDP + D-Tagatose 1,6-bisphosphate (R03237, EC 2.7.1.11). Catalysed by 6-phosphofructokinase 1: Pfkp, 124981973, Pfkl.
- D-Tagatose 6-phosphate <=> D-Tagatose 1,6-bisphosphate. UTP + D-Tagatose 6-phosphate <=> UDP + D-Tagatose 1,6-bisphosphate (R03238, EC 2.7.1.11). Catalysed by 6-phosphofructokinase 1: Pfkp, 124981973, Pfkl.
- D-Tagatose 6-phosphate <=> D-Tagatose 1,6-bisphosphate. ITP + D-Tagatose 6-phosphate <=> IDP + D-Tagatose 1,6-bisphosphate (R03239, EC 2.7.1.11). Catalysed by 6-phosphofructokinase 1: Pfkp, 124981973, Pfkl.
- D-Galactose <=> Galactitol. D-Galactose + NADPH + H+ <=> Galactitol + NADP+ (R01095, EC 1.1.1.21). Catalysed by aldehyde reductase: 124976563, Akr1b10, Akr1b1, 124993172.
- UDP-alpha-D-galactose => Lactose. UDP-alpha-D-galactose + D-Glucose <=> UDP + Lactose (R00503, EC 2.4.1.22). Catalysed by alpha-lactalbumin: Lalba (124983919); beta-1,4-galactosyltransferase 1: B4galt1 (124964217); beta-1,4-galactosyltransferase 2: B4galt2 (124978818).
- Lactose => alpha-D-Glucose + D-Galactose. Lactose + H2O <=> alpha-D-Glucose + D-Galactose (R01678, EC 3.2.1.108, 3.2.1.23). Catalysed by lactase-phlorizin hydrolase: Lct (124980608); beta-galactosidase: Glb1 (124968963).
- alpha-D-Glucose <=> alpha-D-Glucose 6-phosphate. ATP + alpha-D-Glucose <=> ADP + alpha-D-Glucose 6-phosphate (R01786, EC 2.7.1.1, 2.7.1.2). Catalysed by hexokinase: Hk2 (124963144), Hk1 (124984677), Hkdc1 (124984933), Hk3 (124986673); glucokinase: Gck (124990937).
- alpha-D-Glucose 6-phosphate <=> alpha-D-Glucose. alpha-D-Glucose 6-phosphate + H2O <=> alpha-D-Glucose + Orthophosphate (R01788, EC 3.1.3.9). Catalysed by glucose-6-phosphatase: G6pc1 (124979177), G6pc3 (124980360), G6pc2 (124981415).
- alpha-D-Galactosyl-(1->3)-1D-myo-inositol <=> D-Galactose + myo-Inositol. alpha-D-Galactosyl-(1->3)-1D-myo-inositol + H2O <=> myo-Inositol + D-Galactose (R01194, EC 3.2.1.22). Catalysed by alpha-galactosidase: Gla (124972403).
- Raffinose => Sucrose. Raffinose + H2O <=> D-Galactose + Sucrose (R01103, EC 3.2.1.22). Catalysed by alpha-galactosidase: Gla.
- Sucrose => D-Glucose + D-Fructose. Sucrose + H2O <=> D-Fructose + D-Glucose (R00801, EC 3.2.1.10, 3.2.1.20, 3.2.1.48). Catalysed by sucrase-isomaltase: Si (124993018); maltase-glucoamylase: Mgam2 (124991254); lysosomal alpha-glucosidase: Gaa (124979676); neutral alpha-glucosidase C: Ganc (124972453).
- Melibiose => D-Galactose + D-Glucose. Melibiose + H2O <=> D-Galactose + D-Glucose (R01101, EC 3.2.1.22). Catalysed by alpha-galactosidase: Gla.
- Stachyose => D-Galactose + Raffinose. Stachyose + H2O <=> Raffinose + D-Galactose (R03634, EC 3.2.1.22). Catalysed by alpha-galactosidase: Gla.
- D-Gal alpha 1->6D-Gal alpha 1->6D-Glucose => Melibiose + D-Galactose. D-Gal alpha 1->6D-Gal alpha 1->6D-Glucose + H2O <=> D-Galactose + Melibiose (R05549, EC 3.2.1.22). Catalysed by alpha-galactosidase: Gla.
- D-Glucose 1-phosphate <=> UDP-glucose. UTP + D-Glucose 1-phosphate <=> Diphosphate + UDP-glucose (R00289, EC 2.7.7.9). Catalysed by UTP--glucose-1-phosphate uridylyltransferase: Ugp2 (124962978).
- D-Glucose 1-phosphate <=> alpha-D-Glucose 6-phosphate (R00959, EC 5.4.2.2). Catalysed by phosphoglucomutase: 124961334, Pgm1 (124986793); phosphoglucomutase / phosphopentomutase: Pgm2 (124994957).
- 3-beta-D-Galactosyl-sn-glycerol <=> Glycerol + D-Galactose. 3-beta-D-Galactosyl-sn-glycerol + H2O <=> D-Galactose + Glycerol (R01104, EC 3.2.1.22). Catalysed by alpha-galactosidase: Gla.
- Epimelibiose <=> D-Mannose + D-Galactose. Epimelibiose + H2O <=> D-Mannose + D-Galactose (R01329, EC 3.2.1.22). Catalysed by alpha-galactosidase: Gla.
- Melibiitol <=> D-Sorbitol + D-Galactose. Melibiitol + H2O <=> D-Sorbitol + D-Galactose (R02926, EC 3.2.1.22). Catalysed by alpha-galactosidase: Gla.

[Modules complete in this genome]
- Galactose degradation, Leloir pathway, galactose => alpha-D-glucose-1P (M00632)
- UDP-Gal biosynthesis, Gal => UDP-Gal (M00554)
